Acetyl-CoA biosynthesis in Hydrogenispora ethanolica

Class: Metabolic intermediate biosynthesis. Proteins placed by automatic annotation (unreviewed entries).

Sub-pathway: acetyl-CoA from acetate
Step 1 of 2: acetate kinase (EC 2.7.2.1). Genes: ackA (EDC14_103316, A0A4R1R7B8), ackA (EDC14_101145, A0A4R1RTQ3)
  acetate + ATP = acetyl phosphate + ADP [RHEA:11352]
